A KEGG organism pathway
Organism: Pedobacter aquae (Prokaryotes > Bacteria > Bacteroidota > Pedobacter)
Projected from a reference pathway through KEGG orthologs, so not all of it need apply to this organism.

Reaction sequence 1:
1. L-Aspartate => 4-Phospho-L-aspartate. ATP + L-Aspartate <=> ADP + 4-Phospho-L-aspartate (R00480, EC 2.7.2.4). Catalysed by aspartate kinase: FYC62_07375, FYC62_05530; bifunctional aspartokinase / homoserine dehydrogenase 1: thrA (FYC62_15120).
2. 4-Phospho-L-aspartate => L-Aspartate 4-semialdehyde. L-Aspartate 4-semialdehyde + Orthophosphate + NADP+ <=> 4-Phospho-L-aspartate + NADPH + H+ (R02291, EC 1.2.1.11). Catalysed by aspartate-semialdehyde dehydrogenase: FYC62_10500.
3. L-Aspartate 4-semialdehyde <=> L-Homoserine. L-Homoserine + NAD+ <=> L-Aspartate 4-semialdehyde + NADH + H+ (R01773, EC 1.1.1.3). Catalysed by bifunctional aspartokinase / homoserine dehydrogenase 1: thrA. Alternatively: L-Homoserine + NADP+ <=> L-Aspartate 4-semialdehyde + NADPH + H+ (R01775, EC 1.1.1.3). Catalysed by bifunctional aspartokinase / homoserine dehydrogenase 1: thrA.
4. L-Homoserine => O-Phospho-L-homoserine. ATP + L-Homoserine <=> ADP + O-Phospho-L-homoserine (R01771, EC 2.7.1.39). Catalysed by homoserine kinase: FYC62_15125.
5. O-Phospho-L-homoserine => L-Threonine. O-Phospho-L-homoserine + H2O <=> L-Threonine + Orthophosphate (R01466, EC 4.2.3.1). Catalysed by threonine synthase: thrC (FYC62_15130).

Reaction sequence 2:
1. Glycine + Lipoylprotein <=> [Protein]-S8-aminomethyldihydrolipoyllysine + CO2 (R03425, EC 1.4.4.2). Catalysed by glycine cleavage system P protein (glycine dehydrogenase): gcvP (FYC62_10085).
2. [Protein]-S8-aminomethyldihydrolipoyllysine + Tetrahydrofolate <=> Dihydrolipoylprotein + 5,10-Methylenetetrahydrofolate + Ammonia (R04125, EC 2.1.2.10). Catalysed by glycine cleavage system T protein (aminomethyltransferase): gcvT (FYC62_14905).
3. Dihydrolipoylprotein => Lipoylprotein. Dihydrolipoylprotein + NAD+ <=> Lipoylprotein + NADH + H+ (R03815, EC 1.8.1.4). Catalysed by dihydrolipoyl dehydrogenase: lpdA (FYC62_08260).
4. From the substrate of step 2: Glycine + Tetrahydrofolate => Ammonia + 5,10-Methylenetetrahydrofolate. Glycine + Tetrahydrofolate + NAD+ <=> 5,10-Methylenetetrahydrofolate + Ammonia + CO2 + NADH + H+ (R01221, EC 1.4.1.27). Catalysed by glycine cleavage system P protein (glycine dehydrogenase): gcvP; dihydrolipoyl dehydrogenase: lpdA; glycine cleavage system T protein (aminomethyltransferase): gcvT; glycine cleavage system H protein: gcvH (FYC62_11395).

Reaction sequence 3:
1. L-Serine + L-Homocysteine => L-Cystathionine. L-Serine + L-Homocysteine <=> L-Cystathionine + H2O (R01290, EC 4.2.1.22). Catalysed by cystathionine beta-synthase: FYC62_02810.
2. L-Cystathionine <=> L-Cysteine. L-Cystathionine + H2O <=> L-Cysteine + Ammonia + 2-Oxobutanoate (R01001, EC 4.4.1.1). Catalysed by cystathionine gamma-lyase: FYC62_08395.

Reaction sequence 4 (genes listed for only part of it):
1. 3-Phospho-D-glycerate <=> 3-Phosphonooxypyruvate. 3-Phospho-D-glycerate + NAD+ <=> 3-Phosphonooxypyruvate + NADH + H+ (R01513, EC 1.1.1.95). Catalysed by D-3-phosphoglycerate dehydrogenase / 2-oxoglutarate reductase: FYC62_14810, FYC62_15190, FYC62_07525.
2. 3-Phosphonooxypyruvate <=> O-Phospho-L-serine. O-Phospho-L-serine + 2-Oxoglutarate <=> 3-Phosphonooxypyruvate + L-Glutamate (R04173, EC 2.6.1.52). Catalysed by phosphoserine aminotransferase: serC (FYC62_07530).
3. O-Phospho-L-serine => L-Serine. Reaction R00582. No gene is listed for this step.

Further reactions:
- Glycine <=> L-Serine. 5,10-Methylenetetrahydrofolate + Glycine + H2O <=> Tetrahydrofolate + L-Serine (R00945, EC 2.1.2.1). Catalysed by glycine hydroxymethyltransferase: FYC62_11500.
- L-Serine => Pyruvate. L-Serine <=> Pyruvate + Ammonia (R00220, EC 4.3.1.17). Catalysed by L-serine dehydratase: FYC62_07385.
- Glycine <=> L-2-Amino-3-oxobutanoic acid. Acetyl-CoA + Glycine <=> CoA + L-2-Amino-3-oxobutanoic acid (R00371, EC 2.3.1.29). Catalysed by glycine C-acetyltransferase: FYC62_09735, kbl (FYC62_15385).
- L-Allothreonine => L-2-Amino-3-oxobutanoic acid. L-Allothreonine + NADP+ <=> L-2-Amino-3-oxobutanoic acid + NADPH + H+ (R10851, EC 1.1.1.381). Catalysed by 3-hydroxy acid dehydrogenase / malonic semialdehyde reductase: FYC62_01800.
- L-Serine => L-Cysteine. L-Serine + Hydrogen sulfide <=> L-Cysteine + H2O (R00891, EC 4.2.1.22). Catalysed by cystathionine beta-synthase: FYC62_02810.
- L-Serine => Phosphatidylserine. CDP-diacylglycerol + L-Serine <=> CMP + Phosphatidylserine (R01800, EC 2.7.8.8). Catalysed by CDP-diacylglycerol---serine O-phosphatidyltransferase: pssA (FYC62_02530).
- L-Serine => L-Tryptophan. L-Serine + Indoleglycerol phosphate <=> L-Tryptophan + D-Glyceraldehyde 3-phosphate + H2O (R02722, EC 4.2.1.20). Catalysed by tryptophan synthase alpha chain: FYC62_06200; tryptophan synthase beta chain: trpB (FYC62_06195).
- 2-Phospho-D-glycerate <=> 3-Phospho-D-glycerate (R01518, EC 5.4.2.12). Catalysed by 2,3-bisphosphoglycerate-independent phosphoglycerate mutase: FYC62_02050.

Name of this pathway: Glycine, serine and threonine metabolism - Pedobacter aquae
KEGG pathway pej00260
Class: Metabolism > Amino acid metabolism

Modules complete in this genome:
- Cysteine biosynthesis, homocysteine + serine => cysteine (M00338)
- Threonine biosynthesis, aspartate => homoserine => threonine (M00018)
- Glycine cleavage system (M00621)
